GDP-L-fucose biosynthesis via de novo pathway in Phytoactinopolyspora mesophila

Class: Nucleotide-sugar biosynthesis. Proteins placed by automatic annotation (unreviewed entries).

Sub-pathway: GDP-L-fucose from GDP-alpha-D-mannose
Step 2 of 2: GDP-L-fucose synthase (EC 1.1.1.271). Genes: fcl (F7O44_15715, A0A7K3M5K1)
  GDP-beta-L-fucose + NADP(+) = GDP-4-dehydro-alpha-D-rhamnose + NADPH + H(+) [RHEA:18885]
